A KEGG organism pathway
Organism: Cucurbita moschata (crookneck pumpkin) (Eukaryotes > Plants > Eudicots > Cucumber family)
Projected from a reference pathway through KEGG orthologs, so not all of it need apply to this organism.

Reaction sequence 1
Step 1: Oxaloacetate + Acetyl-CoA <=> Citrate. Citrate + CoA <=> Acetyl-CoA + H2O + Oxaloacetate (R00351, EC 2.3.3.1). Catalysed by citrate synthase: 111448813, 111451804, 111455982, 111460686.
Step 2: Citrate <=> Isocitrate. Citrate <=> cis-Aconitate + H2O (R01325, EC 4.2.1.3). Catalysed by aconitate hydratase: 111433852, 111437101, 111453391, 111455127. Then: Isocitrate <=> cis-Aconitate + H2O (R01900, EC 4.2.1.3). Catalysed by aconitate hydratase: 111433852, 111437101, 111453391, 111455127. Alternatively: Citrate <=> Isocitrate (R01324, EC 4.2.1.3). Catalysed by aconitate hydratase: 111433852, 111437101, 111453391, 111455127.
Step 3: Isocitrate => 2-Oxoglutarate. Isocitrate + NADP+ <=> Oxalosuccinate + NADPH + H+ (R01899, EC 1.1.1.42). Catalysed by isocitrate dehydrogenase: 111444771, 111457689, 111463463. Then: Oxalosuccinate <=> 2-Oxoglutarate + CO2 (R00268, EC 1.1.1.42). Catalysed by isocitrate dehydrogenase: 111444771, 111457689, 111463463. Alternatively: Isocitrate + NADP+ <=> 2-Oxoglutarate + CO2 + NADPH + H+ (R00267, EC 1.1.1.42). Catalysed by isocitrate dehydrogenase: 111444771, 111457689, 111463463. Alternatively: Isocitrate + NAD+ <=> 2-Oxoglutarate + CO2 + NADH + H+ (R00709, EC 1.1.1.41). Catalysed by isocitrate dehydrogenase (NAD+): 111433132, 111433833, 111448406, 111451756, 111453080, 111463345.

Reaction sequence 2
Step 1: Pyruvate + Thiamin diphosphate => 2-(alpha-Hydroxyethyl)thiamine diphosphate. Pyruvate + Thiamin diphosphate <=> 2-(alpha-Hydroxyethyl)thiamine diphosphate + CO2 (R00014, EC 1.2.4.1). Catalysed by pyruvate dehydrogenase E1 component subunit alpha: 111436336, 111448051, 111450758, 111454355; pyruvate dehydrogenase E1 component subunit beta: 111456186, 111457090, 111461100.
Step 2: 2-(alpha-Hydroxyethyl)thiamine diphosphate + Enzyme N6-(lipoyl)lysine <=> [Dihydrolipoyllysine-residue acetyltransferase] S-acetyldihydrolipoyllysine + Thiamin diphosphate (R03270, EC 1.2.4.1). Catalysed by pyruvate dehydrogenase E1 component subunit alpha: 111436336, 111448051, 111450758, 111454355; pyruvate dehydrogenase E1 component subunit beta: 111456186, 111457090, 111461100.
Step 3: [Dihydrolipoyllysine-residue acetyltransferase] S-acetyldihydrolipoyllysine <=> Acetyl-CoA + Enzyme N6-(dihydrolipoyl)lysine. Acetyl-CoA + Enzyme N6-(dihydrolipoyl)lysine <=> CoA + [Dihydrolipoyllysine-residue acetyltransferase] S-acetyldihydrolipoyllysine (R02569, EC 2.3.1.12). Catalysed by pyruvate dehydrogenase E2 component (dihydrolipoyllysine-residue acetyltransferase): 111438403, 111439040, 111449586, 111452654, 111457738, 111458468, 111461220.
- Alternative to steps 1-3: Pyruvate => Acetyl-CoA. Pyruvate + CoA + NAD+ <=> Acetyl-CoA + CO2 + NADH + H+ (R00209, EC 1.2.1.104). Catalysed by pyruvate dehydrogenase E1 component subunit alpha: 111436336, 111448051, 111450758, 111454355; pyruvate dehydrogenase E1 component subunit beta: 111456186, 111457090, 111461100; dihydrolipoyl dehydrogenase: 111436824, 111442566, 111460346; pyruvate dehydrogenase E2 component (dihydrolipoyllysine-residue acetyltransferase): 111438403, 111439040, 111449586, 111452654, 111457738, 111458468, 111461220.
Step 4: Enzyme N6-(dihydrolipoyl)lysine <=> Enzyme N6-(lipoyl)lysine. Enzyme N6-(dihydrolipoyl)lysine + NAD+ <=> Enzyme N6-(lipoyl)lysine + NADH + H+ (R07618, EC 1.8.1.4). Catalysed by dihydrolipoyl dehydrogenase: 111436824, 111442566, 111460346.

Reaction sequence 3
Step 1: Acetyl-CoA + Oxaloacetate <=> Citrate. Reaction R00351 (111448813, 111451804, 111455982, 111460686), as in step 1 of reaction sequence 1.
Step 2: Citrate <=> Isocitrate. Reaction R01325 (111433852, 111437101, 111453391, 111455127), as in step 2 of reaction sequence 1. Then: Reaction R01900 (111433852, 111437101, 111453391, 111455127), as in step 2 of reaction sequence 1. Alternatively: Reaction R01324 (111433852, 111437101, 111453391, 111455127), as in step 2 of reaction sequence 1.
Step 3: Isocitrate => 2-Oxoglutarate. Reaction R01899 (111444771, 111457689, 111463463), as in step 3 of reaction sequence 1. Then: Reaction R00268 (111444771, 111457689, 111463463), as in step 3 of reaction sequence 1. Alternatively: Reaction R00267 (111444771, 111457689, 111463463), as in step 3 of reaction sequence 1. Alternatively: Reaction R00709 (111433132, 111433833, 111448406, 111451756, 111453080, 111463345), as in step 3 of reaction sequence 1.
Step 4: 2-Oxoglutarate + Enzyme N6-(lipoyl)lysine => [Dihydrolipoyllysine-residue succinyltransferase] S-succinyldihydrolipoyllysine. 2-Oxoglutarate + Thiamin diphosphate <=> 3-Carboxy-1-hydroxypropyl-ThPP + CO2 (R00621, EC 1.2.4.2). Catalysed by 2-oxoglutarate dehydrogenase E1 component: 111444883, 111447390, 111458932. Then: 3-Carboxy-1-hydroxypropyl-ThPP + Enzyme N6-(lipoyl)lysine <=> [Dihydrolipoyllysine-residue succinyltransferase] S-succinyldihydrolipoyllysine + Thiamin diphosphate (R03316, EC 1.2.4.2). Catalysed by 2-oxoglutarate dehydrogenase E1 component: 111444883, 111447390, 111458932. Alternatively: 2-Oxoglutarate + Enzyme N6-(lipoyl)lysine <=> [Dihydrolipoyllysine-residue succinyltransferase] S-succinyldihydrolipoyllysine + CO2 (R01700, EC 1.2.4.2). Catalysed by 2-oxoglutarate dehydrogenase E1 component: 111444883, 111447390, 111458932.
Step 5: [Dihydrolipoyllysine-residue succinyltransferase] S-succinyldihydrolipoyllysine <=> Succinyl-CoA + Enzyme N6-(dihydrolipoyl)lysine. Succinyl-CoA + Enzyme N6-(dihydrolipoyl)lysine <=> CoA + [Dihydrolipoyllysine-residue succinyltransferase] S-succinyldihydrolipoyllysine (R02570, EC 2.3.1.61). Catalysed by 2-oxoglutarate dehydrogenase E2 component (dihydrolipoamide succinyltransferase): 111443557, 111446045.
Step 6: Enzyme N6-(dihydrolipoyl)lysine <=> Enzyme N6-(lipoyl)lysine. Reaction R07618 (111436824, 111442566, 111460346), as in step 4 of reaction sequence 2.
Step 7: Succinyl-CoA <=> Succinate. GTP + Succinate + CoA <=> GDP + Orthophosphate + Succinyl-CoA (R00432, EC 6.2.1.4). Catalysed by succinyl-CoA synthetase alpha subunit: 111431600, 111457219; succinyl-CoA synthetase beta subunit: 111460795. Alternatively: ITP + Succinate + CoA <=> IDP + Orthophosphate + Succinyl-CoA (R00727, EC 6.2.1.4). Catalysed by succinyl-CoA synthetase alpha subunit: 111431600, 111457219; succinyl-CoA synthetase beta subunit: 111460795.
Step 8: Succinate <=> Fumarate. Quinone + Succinate <=> Hydroquinone + Fumarate (R02164, EC 1.3.5.1). Catalysed by succinate dehydrogenase (ubiquinone) flavoprotein subunit: 111435915; succinate dehydrogenase (ubiquinone) iron-sulfur subunit: 111435079, 111441997, 111447254.
Step 9: Fumarate <=> (S)-Malate. (S)-Malate <=> Fumarate + H2O (R01082, EC 4.2.1.2). Catalysed by fumarate hydratase, class II: 111441467, 111452856.
Step 10: (S)-Malate <=> Oxaloacetate. (S)-Malate + NAD+ <=> Oxaloacetate + NADH + H+ (R00342, EC 1.1.1.37). Catalysed by malate dehydrogenase: 111431785, 111460212, 111464491; malate dehydrogenase: 111429844, 111430790, 111440946, 111447117, 111453405, 111463458.

Further reactions
- Acetyl-CoA + Oxaloacetate <=> Citrate. ATP + Citrate + CoA <=> ADP + Orthophosphate + Acetyl-CoA + Oxaloacetate (R00352, EC 2.3.3.8). Catalysed by ATP citrate (pro-S)-lyase: 111436949, 111449313, 111454298, 111454403, 111460120, 111462084, 111462828.
- Oxaloacetate => Phosphoenolpyruvate. ATP + Oxaloacetate <=> ADP + Phosphoenolpyruvate + CO2 (R00341, EC 4.1.1.49). Catalysed by phosphoenolpyruvate carboxykinase (ATP): 111435951, 111446051, 111447339, 111453577, 111463084.

Compounds on the reference map, across all species
Pyruvate; Acetyl-CoA; 2-Oxoglutarate; Oxaloacetate; Succinate; Thiamin diphosphate; Phosphoenolpyruvate; Succinyl-CoA; Fumarate; (S)-Malate; Citrate; Isocitrate; cis-Aconitate; 2-(alpha-Hydroxyethyl)thiamine diphosphate; Oxalosuccinate; 3-Carboxy-1-hydroxypropyl-ThPP; Enzyme N6-(lipoyl)lysine; Enzyme N6-(dihydrolipoyl)lysine; [Dihydrolipoyllysine-residue succinyltransferase] S-succinyldihydrolipoyllysine; [Dihydrolipoyllysine-residue acetyltransferase] S-acetyldihydrolipoyllysine

Name of this pathway: Citrate cycle (TCA cycle) - Cucurbita moschata (crookneck pumpkin)
KEGG pathway cmos00020
Class: Metabolism > Carbohydrate metabolism

The citrate cycle (TCA cycle, Krebs cycle) is an important aerobic pathway for the final steps of the oxidation of carbohydrates and fatty acids. The cycle starts with acetyl-CoA, the activated form of acetate, derived from glycolysis and pyruvate oxidation for carbohydrates and from beta oxidation of fatty acids. The two-carbon acetyl group in acetyl-CoA is transferred to the four-carbon compound of oxaloacetate to form the six-carbon compound of citrate. In a series of reactions two carbons in citrate are oxidized to CO2 and the reaction pathway supplies NADH for use in the oxidative phosphorylation and other metabolic processes. The pathway also supplies important precursor metabolites including 2-oxoglutarate. At the end of the cycle the remaining four-carbon part is transformed back to oxaloacetate. According to the genome sequence data, many organisms seem to lack genes for the full cycle, but contain genes for specific segments.

Modules complete in this genome
- Citrate cycle, first carbon oxidation, oxaloacetate => 2-oxoglutarate (M00010)
- Gluconeogenesis, oxaloacetate => fructose-6P (M00003)
- Pyruvate oxidation, pyruvate => acetyl-CoA (M00307)

Related pathways
- Glycolysis / Gluconeogenesis; Ascorbate and aldarate metabolism; Fatty acid biosynthesis; Fatty acid elongation; Fatty acid degradation; Oxidative phosphorylation; Arginine biosynthesis; Alanine, aspartate and glutamate metabolism; Valine, leucine and isoleucine degradation; Tyrosine metabolism; D-Amino acid metabolism; Glyoxylate and dicarboxylate metabolism
